Glycolysis / Gluconeogenesis in Aliivibrio sp.
Subsystem of Aliivibrio_sp__A13_bc59__testmultiplegenomes_RAST_fbamodel_SEED_model (TheMEMOLab/SalmonMicrobialGenomeAtlas_SMGA), a genome-scale metabolic model of Aliivibrio sp.. It holds 17 reactions and 28 genes.
The model file names no subsystems; reactions are grouped by the subsystem or pathway that their identifiers have in BiGG, VMH, KEGG or MetaCyc, so a group may be only a fragment of its pathway.

1. ATP oxaloacetate carboxy lyase transphosphorylatingphosphoenolpyruvate forming, EC 4.1.1.49
   ATP + Oxaloacetate → ADP + CO2 + Phosphoenolpyruvate  (cytosol_0)
   Genes: Aliivibrio_sp._A13_bc59__testmultiplegenomes.RAST.CDS.2225

2. ATP pyruvate 2 O phosphotransferase, EC 2.7.1.40
   ADP + Phosphoenolpyruvate + H+ → ATP + Pyruvate  (cytosol_0)
   Genes: Aliivibrio_sp._A13_bc59__testmultiplegenomes.RAST.CDS.4102 or Aliivibrio_sp._A13_bc59__testmultiplegenomes.RAST.CDS.1999

3. pyruvate thiamin diphosphate acetaldehydetransferase decarboxylating, EC 1.2.4.1, 2.2.1.6, 4.1.1.1
   Pyruvate + TPP + H+ → CO2 + 2-Hydroxyethyl-ThPP  (cytosol_0)
   Genes: ((Aliivibrio_sp._A13_bc59__testmultiplegenomes.RAST.CDS.2003 or Aliivibrio_sp._A13_bc59__testmultiplegenomes.RAST.CDS.2302) and (Aliivibrio_sp._A13_bc59__testmultiplegenomes.RAST.CDS.2303 or Aliivibrio_sp._A13_bc59__testmultiplegenomes.RAST.CDS.2002)) or Aliivibrio_sp._A13_bc59__testmultiplegenomes.RAST.CDS.2718

4. 2-(alpha-Hydroxyethyl)thiamine diphosphate:lipoamide, EC 1.2.4.1
   Lipoamide + 2-Hydroxyethyl-ThPP → TPP + S-Acetyldihydrolipoamide  (cytosol_0)
   Genes: Aliivibrio_sp._A13_bc59__testmultiplegenomes.RAST.CDS.2718

5. acetyl-CoA:enzyme N6-(dihydrolipoyl)lysine S-acetyltransferase, EC 2.3.1.12
   CoA + S-Acetyldihydrolipoamide → Acetyl-CoA + Dihydrolipoamide  (cytosol_0)
   Genes: Aliivibrio_sp._A13_bc59__testmultiplegenomes.RAST.CDS.2719

6. 2 phospho D glycerate hydro lyase phosphoenolpyruvate forming, EC 4.2.1.11
   2-Phospho-D-glycerate ⇌ H2O + Phosphoenolpyruvate  (cytosol_0)
   Genes: Aliivibrio_sp._A13_bc59__testmultiplegenomes.RAST.CDS.1795

7. D-Glyceraldehyde-3-phosphate:NAD+ oxidoreductase(phosphorylating), EC 1.2.1.12, 1.2.1.59
   NAD + Phosphate + Glyceraldehyde3-phosphate ⇌ NADH + H+ + 1,3-Bisphospho-D-glycerate  (cytosol_0)
   Genes: Aliivibrio_sp._A13_bc59__testmultiplegenomes.RAST.CDS.493 or Aliivibrio_sp._A13_bc59__testmultiplegenomes.RAST.CDS.2110

8. ATP:3-phospho-D-glycerate 1-phosphotransferase, EC 2.7.2.3
   ATP + 3-Phosphoglycerate ⇌ ADP + 1,3-Bisphospho-D-glycerate  (cytosol_0)
   Genes: Aliivibrio_sp._A13_bc59__testmultiplegenomes.RAST.CDS.1863

9. beta-D-Glucose 6-phosphate ketol-isomerase, EC 5.3.1.9
   beta-D-Glucose 6-phosphate ⇌ D-fructose-6-phosphate  (cytosol_0)
   Genes: Aliivibrio_sp._A13_bc59__testmultiplegenomes.RAST.CDS.2608

10. D glyceraldehyde 3 phosphate aldose ketose isomerase, EC 5.3.1.1
   Glyceraldehyde3-phosphate ⇌ Glycerone-phosphate  (cytosol_0)
   Genes: Aliivibrio_sp._A13_bc59__testmultiplegenomes.RAST.CDS.2515

11. 2-Phospho-D-glycerate 2,3-phosphomutase, EC 5.4.2.1, 5.4.2.11, 5.4.2.12
   2-Phospho-D-glycerate ⇌ 3-Phosphoglycerate  (cytosol_0)
   Genes: Aliivibrio_sp._A13_bc59__testmultiplegenomes.RAST.CDS.2510

12. Ethanol:NAD+ oxidoreductase, EC 1.1.1.1, 1.1.1.71
   NAD + Ethanol ⇌ NADH + H+ + Acetaldehyde  (cytosol_0)
   Genes: Aliivibrio_sp._A13_bc59__testmultiplegenomes.RAST.CDS.686 or Aliivibrio_sp._A13_bc59__testmultiplegenomes.RAST.CDS.500 or Aliivibrio_sp._A13_bc59__testmultiplegenomes.RAST.CDS.3242 or Aliivibrio_sp._A13_bc59__testmultiplegenomes.RAST.CDS.3245 or Aliivibrio_sp._A13_bc59__testmultiplegenomes.RAST.CDS.773

13. Acetaldehyde:NAD+ oxidoreductase, EC 1.2.1.3, 1.2.1.5
   H2O + NAD + Acetaldehyde → NADH + Acetate + 2 H+  (cytosol_0)
   Genes: Aliivibrio_sp._A13_bc59__testmultiplegenomes.RAST.CDS.683 or Aliivibrio_sp._A13_bc59__testmultiplegenomes.RAST.CDS.1416

14. Acetate:CoA ligase (AMP-forming), EC 6.2.1.1
   ATP + CoA + Acetate → PPi + AMP + Acetyl-CoA + H+  (cytosol_0)
   Genes: Aliivibrio_sp._A13_bc59__testmultiplegenomes.RAST.CDS.2124

15. Acetaldehyde:NADP+ oxidoreductase, EC 1.2.1.3, 1.2.1.4, 1.2.1.5
   H2O + NADP + Acetaldehyde → NADPH + Acetate + 2 H+  (cytosol_0)
   Genes: Aliivibrio_sp._A13_bc59__testmultiplegenomes.RAST.CDS.358 or Aliivibrio_sp._A13_bc59__testmultiplegenomes.RAST.CDS.252

16. alpha-D-Glucose 1-phosphate 1,6-phosphomutase, EC 5.4.2.2, 5.4.2.5
   Glucose-1-phosphate ⇌ D-glucose-6-phosphate  (cytosol_0)
   Genes: Aliivibrio_sp._A13_bc59__testmultiplegenomes.RAST.CDS.389

17. D glucose 1 epimerase, EC 5.1.3.3
   D-Glucose ⇌ beta-D-Glucose  (cytosol_0)
   Genes: Aliivibrio_sp._A13_bc59__testmultiplegenomes.RAST.CDS.3683